L-cysteine biosynthesis in Lysobacter dokdonensis DS-58

Class: Amino-acid biosynthesis. Proteins placed by automatic annotation (unreviewed entries).

Sub-pathway: L-cysteine from L-serine
Step 1 of 2. Genes: LF41_917 (A0A0A2WJM4)
  succinyl-CoA + L-serine = O-succinyl-L-serine + CoA [RHEA:52820]
Step 2 of 2: cysteine synthase (EC 2.5.1.47). Genes: LF41_714 (A0A0A2WZI3)
  O-acetyl-L-serine + hydrogen sulfide = L-cysteine + acetate [RHEA:14829]
